MapMan bin: Cellular respiration > oxidative phosphorylation > NADH dehydrogenase complex > assembly > assembly factor (CIAF1)
Species: Secale cereale
Database: MapMan bin assignment (PLAZA 5.0)
Identifier: 2.4.1.5.1
Parent bin: Cellular respiration > oxidative phosphorylation > NADH dehydrogenase complex > assembly

Genes assigned to this bin (2):
- GWHGASIY029924
- GWHGASIY042751
